Organism: Malus domestica
Source: MapMan bin assignment (PLAZA 5.0)

Genes assigned to this bin (9):
MD00G1001400, MD04G1058900, MD04G1059300, MD04G1059800, MD04G1061700, MD04G1061800, MD05G1169100, MD06G1014800, MD10G1157400

MapMan bin: Protein modification > phosphorylation > CMGC protein kinase superfamily > protein kinase (RCK)
Identifier: 18.4.3.7
Parent bin: Protein modification > phosphorylation > CMGC protein kinase superfamily
